One subsystem of EMBL GEMs Pseudoxanthobacter soli DSM 19599, a genome-scale metabolic model of Pseudoxanthobacter soli DSM 19599: 16 reactions and 11 genes.
The model file names no subsystems; reactions are grouped by the subsystem or pathway that their identifiers have in BiGG, VMH, KEGG or MetaCyc, so a group may be only a fragment of its pathway.

1. Lysine oxygenase, EC 1.13.12.2
   L-Lysine + O2 -> CO2 + H+ + H2O + 5-Aminopentanamide  (cytosol)

2. APENTAMAH, EC 3.5.1.30
   H2O + 5-Aminopentanamide -> 5-Aminopentanoate + Ammonia  (cytosol)
   Genes: WP_073626851.1

3. 5-aminopentanoate:2-oxoglutarate aminotransferase, EC 2.6.1.48
   2-Oxoglutarate + 5-Aminopentanoate <-> L-Glutamate + 5-Oxopentanoate  (cytosol)
   Genes: WP_073632414.1

4. 2 aminoadipate transaminase, EC 2.6.1.39
   L-Glutamate + 2 Oxoadipate <-> 2-Oxoglutarate + L 2 Aminoadipate  (cytosol)

5. D Lysine2 oxoglutarate aminotransferase
   2-Oxoglutarate + D-Lysine <-> D-Glutamate + 6-Amino-2-oxohexanoate  (cytosol)

6. PPD2CSPp spontaneous cyclization reaction
   6-Amino-2-oxohexanoate <-> H2O + Delta1-Piperideine-2-carboxylate  (cytosol)

7. L PipecolateNADP 2 oxidoreductase, EC 1.5.1.21
   H+ + NADPH + Delta1-Piperideine-2-carboxylate -> NADP+ + L-Pipecolate  (cytosol)

8. L Pipecolateoxygen 1 6 oxidoreductase, EC 1.5.3.7
   O2 + L-Pipecolate -> H+ + Hydrogen peroxide + 2,3,4,5-Tetrahydropyridine-2-carboxylate  (cytosol)
   Genes: WP_073630599.1

9. AAPSAS, EC 1.2.1.31, 1.4.1.18
   H+ + H2O + 2,3,4,5-Tetrahydropyridine-2-carboxylate <-> L 2 Aminoadipate 6 semialdehyde  (cytosol)

10. L-aminoadipate-semialdehyde dehydrogenase (NADH), EC 1.2.1.31
   H2O + NAD+ + L 2 Aminoadipate 6 semialdehyde -> 2 H+ + NADH + L 2 Aminoadipate  (cytosol)
   Genes: WP_073626379.1

11. Glutarate-semialdehyde:NAD+ oxidoreductase, EC 1.2.1.20
   H2O + NAD+ + 5-Oxopentanoate -> 2 H+ + NADH + Glutarate  (cytosol)
   Genes: WP_073627250.1 or WP_073630985.1 or WP_073632575.1

12. Glutaryl-CoA synthetase, EC 6.2.1.6
   ATP + CoA + Glutarate -> ADP + Phosphate + Glutaryl-CoA  (cytosol)
   Genes: WP_073627875.1

13. Glutaryl-CoA dehydrogenase (citosol), EC 1.3.99.7
   FAD + H+ + Glutaryl-CoA -> Crotonoyl-CoA + CO2 + FADH2  (cytosol)
   Genes: WP_073626378.1

14. Lysine racemase, EC 5.1.1.9
   L-Lysine <-> D-Lysine  (cytosol)

15. 2 Oxoadipatelipoamde 2 oxidoreductase decarboxylating and acceptor succinylating, EC 1.2.4.2
   H+ + 2 Oxoadipate + Lipoamide -> CO2 + S-Glutaryldihydrolipoamide  (cytosol)
   Genes: WP_073627879.1

16. Glutaryl CoAdihydrolipoamide S succinyltransferase, EC 2.3.1.61
   CoA + S-Glutaryldihydrolipoamide -> Dihydrolipoamide + Glutaryl-CoA  (cytosol)
   Genes: WP_073627877.1

Subsystem: Lysine metabolism